Phospholipid metabolism in Terrihabitans soli

Class: Lipid metabolism. Proteins placed by automatic annotation (unreviewed entries).

Member: acyl phosphate:glycerol-3-phosphate acyltransferase (EC 2.3.1.275). Genes: plsY (IZ6_18570, A0A6S6QV32)
  an acyl phosphate + sn-glycerol 3-phosphate = a 1-acyl-sn-glycero-3-phosphate + phosphate [RHEA:34075]
Member: phosphate acyltransferase (EC 2.3.1.274). Genes: plsX (IZ6_13720, A0A6S6QRR4)
  a fatty acyl-[ACP] + phosphate = an acyl phosphate + holo-[ACP] [RHEA:42292]
